EMBL GEMs Buchnera aphidicola str G002 Myzus persicae: Transport
Organism: Buchnera aphidicola str G002 Myzus persicae
22 reactions and 12 genes.
The model file names no subsystems; reactions are grouped by the subsystem or pathway that their identifiers have in BiGG, VMH, KEGG or MetaCyc, so a group may be only a fragment of its pathway.

1. 4-hydroxy-L-threonine transport
   4-Hydroxy-L-threonine [extracellular space] <=> 4-Hydroxy-L-threonine [periplasm]
   Genes: WP_025368992.1

2. 4 aminobenzoate extracellular to cytosol
   4-Aminobenzoate [extracellular space] <=> 4-Aminobenzoate [cytosol]

3. N-Acetyl-D-glucosamine transport via PEP:Pyr PTS
   Phosphoenolpyruvate [cytosol] + N-Acetyl-D-glucosamine [extracellular space] => N-Acetyl-D-glucosamine 6-phosphate [cytosol] + Pyruvate [cytosol]
   Genes: WP_025368719.1 and WP_025368720.1 and WP_025368989.1 and WP_044006119.1

4. Calcium transport inout via proton antiporter
   Calcium [cytosol] + H+ [extracellular space] <=> H+ [cytosol] + Calcium [extracellular space]

5. COAt
   CoA [extracellular space] <=> CoA [cytosol]

6. Cobalt (Co+2) transport via diffusion (extracellular to cytoplasm)
   Co2+ [cytosol] <=> Co2+ [extracellular space]

7. Dodecanoate transport via proton symport
   Dodecanoate (n-C12:0) [periplasm] + H+ [periplasm] => Dodecanoate (n-C12:0) [cytosol] + H+ [cytosol]

8. Folate transport via proton simport
   H+ [extracellular space] + Folate [extracellular space] <=> H+ [cytosol] + Folate [cytosol]

9. FUMt3
   Fumarate [cytosol] + H+ [extracellular space] => H+ [cytosol] + Fumarate [extracellular space]

10. D-glucose transport via PEP:Pyr PTS
   Phosphoenolpyruvate [cytosol] + D-Glucose [extracellular space] => D-Glucose 6-phosphate [cytosol] + Pyruvate [cytosol]
   Genes: WP_025368719.1 and WP_025368720.1 and WP_025368989.1 and WP_044006119.1

11. L-glutamine transport via ABC system, EC 3.6.3.21
   ATP [cytosol] + H2O [cytosol] + L-Glutamine [extracellular space] => ADP [cytosol] + L-Glutamine [cytosol] + H+ [cytosol] + Phosphate [cytosol]

12. Glycine betaine transport via proton symport, reversible
   Glycine betaine [extracellular space] + H+ [extracellular space] <=> Glycine betaine [cytosol] + H+ [cytosol]

13. Hexadecanoate transport via proton symport
   H+ [periplasm] + Hexadecanoate (n-C16:0) [periplasm] => H+ [cytosol] + Hexadecanoate (n-C16:0) [cytosol]

14. Inositol transport in via proton symport
   H+ [extracellular space] + Myo-Inositol [extracellular space] <=> H+ [cytosol] + Myo-Inositol [cytosol]

15. Mannitol transport via PEP:Pyr PTS
   Phosphoenolpyruvate [cytosol] + D-Mannitol [extracellular space] => D-Mannitol 1-phosphate [cytosol] + Pyruvate [cytosol]
   Genes: WP_025368720.1 and WP_025384602.1 and WP_044006119.1

16. Nickel transport via ABC system, EC 3.6.3.24
   ATP [cytosol] + H2O [cytosol] + Nickel [extracellular space] => ADP [cytosol] + H+ [cytosol] + Nickel [cytosol] + Phosphate [cytosol]

17. Octadecanoate transport via proton symport
   H+ [periplasm] + Octadecanoate (n-C18:0) [periplasm] => H+ [cytosol] + Octadecanoate (n-C18:0) [cytosol]

18. Octadecenoate transport via proton symport
   H+ [periplasm] + Octadecenoate (n-C18:1) [periplasm] => H+ [cytosol] + Octadecenoate (n-C18:1) [cytosol]

19. Ferredoxin:NAD oxidoreductase ( 2 protons traslocation)
   3 H+ [cytosol] + NAD+ [cytosol] + Ferredoxin (reduced form 4:2) [cytosol] => NADH [cytosol] + 2 H+ [extracellular space] + Ferredoxin (oxidized form 4:2) [cytosol]
   Genes: WP_025368759.1 and WP_025368763.1 and WP_025384567.1 and WP_044010847.1 and WP_051422829.1 and WP_071879984.1

20. Sulfur diffusion
   Sulfur [extracellular space] <=> Sulfur [cytosol]
   Genes: none (spontaneous)

21. Tetradecanoate transport via proton symport
   H+ [periplasm] + Tetradecanoate (n-C14:0) [periplasm] => H+ [cytosol] + Tetradecanoate (n-C14:0) [cytosol]

22. L tyrosine reversible transport via proton symport
   H+ [extracellular space] + L-Tyrosine [extracellular space] <=> H+ [cytosol] + L-Tyrosine [cytosol]